AGORA2 Bifidobacterium adolescentis ERR2230053: Pyruvate metabolism
Organism: Bifidobacterium adolescentis ERR2230053
13 reactions and 19 genes.

1. aldehyde dehydrogenase (aminoacetaldehyde, nad[c]) (AACGLYDH), EC 1.2.1.3
   Aminoacetaldehyde + Water + Nicotinamide adenine dinucleotide ⇌ Glycine + 2 proton + Nicotinamide adenine dinucleotide - reduced  (cytosol)
   Genes: ERR2230053.contigs.RAST.CDS.1502 or ERR2230053.contigs.RAST.CDS.272

2. acetaldehyde dehydrogenase (acetylating) (ACALD), EC 1.2.1.10
   Acetaldehyde + Coenzyme A + Nicotinamide adenine dinucleotide ⇌ Acetyl-CoA + proton + Nicotinamide adenine dinucleotide - reduced  (cytosol)
   Genes: ERR2230053.contigs.RAST.CDS.3133 or ERR2230053.contigs.RAST.CDS.2787

3. Acetyl-CoA:carbon-dioxide ligase (ADP-forming) (ACCOACL), EC 6.4.1.2
   Acetyl-CoA + Carboxybiotin-carboxyl-carrier protein → Holocarboxylase (biotin covalent bound to Lys residue of apoC) + Malonyl-CoA  (cytosol)
   Genes: (ERR2230053.contigs.RAST.CDS.3195 or ERR2230053.contigs.RAST.CDS.225) and (ERR2230053.contigs.RAST.CDS.3195 or ERR2230053.contigs.RAST.CDS.225)

4. phosphotransacetylase (PTAr), EC 2.3.1.8
   Acetyl-CoA + hydrogenphosphate ⇌ Acetyl phosphate + Coenzyme A  (cytosol)
   Genes: ERR2230053.contigs.RAST.CDS.2133

5. acetate kinase (ACKr), EC 2.7.2.1
   Acetate + ATP ⇌ Acetyl phosphate + ADP  (cytosol)
   Genes: ERR2230053.contigs.RAST.CDS.2134

6. acylphosphatase (2) (ACYP_2), EC 3.6.1.7
   Acetyl phosphate + Water → Acetate + proton + hydrogenphosphate  (cytosol)
   Genes: ERR2230053.contigs.RAST.CDS.418

7. 2-Oxogluterate synthase (AKGS), EC 1.2.4.2, 1.8.1.4, 2.3.1.61
   Carbon dioxide + Nicotinamide adenine dinucleotide - reduced + Succinyl-CoA → 2-Oxoglutarate + Coenzyme A + Nicotinamide adenine dinucleotide  (cytosol)
   Genes: ERR2230053.contigs.RAST.CDS.2400

8. alcohol dehydrogenase (glycerol) (ALCD19), EC 1.1.1.1
   D-Glyceraldehyde + proton + Nicotinamide adenine dinucleotide - reduced ⇌ Glycerol + Nicotinamide adenine dinucleotide  (cytosol)
   Genes: ERR2230053.contigs.RAST.CDS.1875 or ERR2230053.contigs.RAST.CDS.2787 or ERR2230053.contigs.RAST.CDS.3133

9. L-Lactate dehydrogenase, irreversible (L_LACD)
   2 Ferricytochrome c + L-lactate → 2 Ferrocytochrome C + 2 proton + Pyruvate  (cytosol)
   Genes: ERR2230053.contigs.RAST.CDS.2604 or ERR2230053.contigs.RAST.CDS.973

10. pyruvate formate lyase (PFL), EC 2.3.1.54
   Coenzyme A + Pyruvate → Acetyl-CoA + Formate  (cytosol)
   Genes: (ERR2230053.contigs.RAST.CDS.790 or ERR2230053.contigs.RAST.CDS.134) or ERR2230053.contigs.RAST.CDS.791

11. L-Lactate dehydrogenase (ubiquinone) (L_LACD2), EC 1.1.2.3
   L-lactate + Ubiquinone-8 → Pyruvate + Ubiquinol-8  (cytosol)
   Genes: ERR2230053.contigs.RAST.CDS.2604 or ERR2230053.contigs.RAST.CDS.973

12. L-Lactate dehydrogenase (menaquinone) (L_LACD3), EC 1.1.2.3
   L-lactate + Menaquinone 8 → Menaquinol 8 + Pyruvate  (cytosol)
   Genes: ERR2230053.contigs.RAST.CDS.2604 or ERR2230053.contigs.RAST.CDS.973

13. phosphoenolpyruvate carboxylase, reversible (PPCr), EC 4.1.1.31
   proton + Oxaloacetate + hydrogenphosphate ⇌ Carbon dioxide + Water + Phosphoenolpyruvate  (cytosol)
   Genes: ERR2230053.contigs.RAST.CDS.534 or ERR2230053.contigs.RAST.CDS.3458 or ERR2230053.contigs.RAST.CDS.3467